Organism: Homo sapiens

Components:
TNFRSF6B (Tumor necrosis factor receptor superfamily member 6B, UniProt O95407)
ASTL (Astacin-like metalloendopeptidase, UniProt Q6HA08)
PRSS48 (Serine protease 48, UniProt Q7RTY5)
JMJD8 (JmjC domain-containing protein 8, UniProt Q96S16)
CDHR5 (Cadherin-related family member 5, UniProt Q9HBB8)
A4GNT (Alpha-1,4-N-acetylglucosaminyltransferase, UniProt Q9UNA3)

hu.MAP: huMAP3_10968.1
Evidence: machine learning method evidence used in automatic assertion (ECO:0008004)

Complex: Predicted complex A4GNT-ASTL-CDHR5-JMJD8 and others
Complex Portal accession: CPX-12374